Organism: Marinicauda algicola. Proteins placed by automatic annotation (unreviewed entries).

Sub-pathway: 2-hydroxy-3-oxobutyl phosphate from D-ribulose 5-phosphate
Step 1 of 1: 3,4-dihydroxy-2-butanone-4-phosphate synthase (EC 4.1.99.12). Genes: ribB (E5163_13170, A0A4S2GYK4)
  D-ribulose 5-phosphate = (2S)-2-hydroxy-3-oxobutyl phosphate + formate + H(+) [RHEA:18457]

Sub-pathway: riboflavin from 2-hydroxy-3-oxobutyl phosphate and 5-amino-6-(D-ribitylamino)uracil
Step 1 of 2: 6,7-dimethyl-8-ribityllumazine synthase (EC 2.5.1.78). Genes: ribH (E5163_13175, A0A4S2GXT1)
  (2S)-2-hydroxy-3-oxobutyl phosphate + 5-amino-6-(D-ribitylamino)uracil = 6,7-dimethyl-8-(1-D-ribityl)lumazine + phosphate + 2 H2O + H(+) [RHEA:26152]

Not placed at a step:
Other members. Genes: E5163_13160 (A0A4S2GXF3), ribD (E5163_04195, A0A4S2H519)

Pathway: riboflavin biosynthesis (cofactor biosynthesis) in Marinicauda algicola.
